Organism: Homo sapiens

Components:
CTSC (Dipeptidyl peptidase 1, UniProt P53634)
WFDC9 (Protein WFDC9, UniProt Q8NEX5)

hu.MAP: huMAP3_00978.1
Evidence: machine learning method evidence used in automatic assertion (ECO:0008004)

Complex: Predicted complex CTSC-WFDC9
Complex Portal accession: CPX-18492